A KEGG organism pathway
Organism: Kwoniella bestiolae (Eukaryotes > Fungi > Basidiomycetes > Tremellomycetes)
The steps and any description are KEGG's general ones. This genome's genes are matched to them by orthology.

Reaction sequence 1 (genes listed for only part of it)
Step 1: Pantothenate => D-4'-Phosphopantothenate. ATP + Pantothenate <=> ADP + D-4'-Phosphopantothenate (R03018, EC 2.7.1.33). Catalysed by type II pantothenate kinase: I302_104255 (30207362).
Step 2: D-4'-Phosphopantothenate => (R)-4'-Phosphopantothenoyl-L-cysteine. ATP + D-4'-Phosphopantothenate + L-Cysteine <=> AMP + Diphosphate + (R)-4'-Phosphopantothenoyl-L-cysteine (R04230, EC 6.3.2.51). Catalysed by phosphopantothenate---cysteine ligase (ATP): I302_107619 (30211041).
Step 3: (R)-4'-Phosphopantothenoyl-L-cysteine => Pantetheine 4'-phosphate. (R)-4'-Phosphopantothenoyl-L-cysteine <=> Pantetheine 4'-phosphate + CO2 (R03269, EC 4.1.1.36). Catalysed by phosphopantothenoylcysteine decarboxylase: I302_105957 (30209480).
Step 4: Pantetheine 4'-phosphate <=> Dephospho-CoA. Reaction R03035. No gene is listed for this step.
Step 5: Dephospho-CoA => CoA. ATP + Dephospho-CoA <=> ADP + CoA (R00130, EC 2.7.1.24). Catalysed by dephospho-CoA kinase: I302_104125 (30207232).

Reaction sequence 2 (genes listed for only part of it)
Step 1: L-Valine <=> 3-Methyl-2-oxobutanoic acid. L-Valine + 2-Oxoglutarate <=> 3-Methyl-2-oxobutanoic acid + L-Glutamate (R01214, EC 2.6.1.42). Catalysed by branched-chain amino acid aminotransferase: I302_103144 (30206242), I302_107079 (30210055).
Step 2: 3-Methyl-2-oxobutanoic acid => 2-Dehydropantoate. Reaction R01226. No gene is listed for this step.
Step 3: 2-Dehydropantoate <=> (R)-Pantoate. (R)-Pantoate + NADP+ <=> 2-Dehydropantoate + NADPH + H+ (R02472, EC 1.1.1.169). Catalysed by 2-dehydropantoate 2-reductase: I302_101768 (30204847), I302_101296 (30209069).
Step 4: New starting compound: L-Aspartate => beta-Alanine. Reaction R00489. No gene is listed for this step.
Step 5: (R)-Pantoate + beta-Alanine => Pantothenate. ATP + (R)-Pantoate + beta-Alanine <=> AMP + Diphosphate + Pantothenate (R02473, EC 6.3.2.1). Catalysed by pantoate--beta-alanine ligase: I302_100752 (30208524).

Further reactions
- 3-Aminopropanal => beta-Alanine. 3-Aminopropanal + NAD+ + H2O <=> beta-Alanine + NADH + H+ (R00904, EC 1.2.1.3). Catalysed by aldehyde dehydrogenase (NAD+): I302_102644 (30205733), I302_100006 (30207777), I302_101050 (30208825), I302_107229 (30211435), I302_108567 (30211459), I302_107929 (30212106).
- CoA + Apo-[acyl-carrier protein] => Acyl-carrier protein + Adenosine 3',5'-bisphosphate. CoA + Apo-[acyl-carrier protein] <=> Adenosine 3',5'-bisphosphate + Acyl-carrier protein (R01625, EC 2.7.8.7, 2.7.8.-). Catalysed by holo-[acyl-carrier protein] synthase: I302_108053 (30211980); 4'-phosphopantetheinyl transferase: I302_108936 (30212476).
- Pyruvate => (S)-2-Acetolactate. (S)-2-Acetolactate + CO2 <=> 2 Pyruvate (R00226, EC 2.2.1.6). Catalysed by acetolactate synthase I/II/III large subunit: I302_105854 (30209377); acetolactate synthase I/III small subunit: I302_106913 (30210220).
- (S)-2-Acetolactate => (R)-2,3-Dihydroxy-3-methylbutanoate. (R)-2,3-Dihydroxy-3-methylbutanoate + NADP+ <=> (S)-2-Acetolactate + NADPH + H+ (R04439, EC 1.1.1.86). Catalysed by ketol-acid reductoisomerase: I302_101276 (30209049).
- (R)-2,3-Dihydroxy-3-methylbutanoate => 3-Methyl-2-oxobutanoic acid. (R)-2,3-Dihydroxy-3-methylbutanoate <=> 3-Methyl-2-oxobutanoic acid + H2O (R04441, EC 4.2.1.9). Catalysed by dihydroxy-acid dehydratase: I302_101645 (30204723).
- 5,6-Dihydrouracil => 3-Ureidopropionate. 5,6-Dihydrouracil + H2O <=> 3-Ureidopropionate (R02269, EC 3.5.2.2). Catalysed by dihydropyrimidinase: I302_105596 (30209114).
- Pantetheine => Pantetheine 4'-phosphate. ATP + Pantetheine <=> ADP + Pantetheine 4'-phosphate (R02971, EC 2.7.1.33). Catalysed by type II pantothenate kinase: I302_104255.
- N-((R)-Pantothenoyl)-L-cysteine => (R)-4'-Phosphopantothenoyl-L-cysteine. ATP + N-((R)-Pantothenoyl)-L-cysteine <=> ADP + (R)-4'-Phosphopantothenoyl-L-cysteine (R04391, EC 2.7.1.33). Catalysed by type II pantothenate kinase: I302_104255.

This pathway is Pantothenate and CoA biosynthesis - Kwoniella bestiolae.
KEGG pathway kbi00770
Class: Metabolism > Metabolism of cofactors and vitamins

Modules complete in this genome
- Valine/isoleucine biosynthesis, pyruvate => valine / 2-oxobutanoate => isoleucine (M00019)
